Pathway: Lysine biosynthesis - Staphylococcus caprae
KEGG pathway scar00300
Organism: Staphylococcus caprae (Prokaryotes > Bacteria > Bacilli > Staphylococcus)
Projected from a reference pathway through KEGG orthologs, so not all of it need apply to this organism.
Class: Metabolism > Amino acid metabolism

## Lysine biosynthesis, acetyl-DAP pathway, aspartate => lysine (module M00525, partly present)
Step 1: L-Aspartate => 4-Phospho-L-aspartate. ATP + L-Aspartate <=> ADP + 4-Phospho-L-aspartate (R00480, EC 2.7.2.4). Catalysed by aspartate kinase: DWB96_07735, DWB96_07410.
Step 2: 4-Phospho-L-aspartate => L-Aspartate 4-semialdehyde. L-Aspartate 4-semialdehyde + Orthophosphate + NADP+ <=> 4-Phospho-L-aspartate + NADPH + H+ (R02291, EC 1.2.1.11). Catalysed by aspartate-semialdehyde dehydrogenase: DWB96_07405.
Step 3: L-Aspartate 4-semialdehyde => (2S,4S)-4-Hydroxy-2,3,4,5-tetrahydrodipicolinate. L-Aspartate 4-semialdehyde + Pyruvate <=> (2S,4S)-4-Hydroxy-2,3,4,5-tetrahydrodipicolinate + H2O (R10147, EC 4.3.3.7). Catalysed by 4-hydroxy-tetrahydrodipicolinate synthase: DWB96_07400.
Step 4: (2S,4S)-4-Hydroxy-2,3,4,5-tetrahydrodipicolinate => 2,3,4,5-Tetrahydrodipicolinate. 2,3,4,5-Tetrahydrodipicolinate + NAD+ + H2O <=> (2S,4S)-4-Hydroxy-2,3,4,5-tetrahydrodipicolinate + NADH + H+ (R04198, EC 1.17.1.8). Catalysed by 4-hydroxy-tetrahydrodipicolinate reductase: DWB96_07395. Alternatively: 2,3,4,5-Tetrahydrodipicolinate + NADP+ + H2O <=> (2S,4S)-4-Hydroxy-2,3,4,5-tetrahydrodipicolinate + NADPH + H+ (R04199, EC 1.17.1.8). Catalysed by 4-hydroxy-tetrahydrodipicolinate reductase: DWB96_07395.
Step 5: 2,3,4,5-Tetrahydrodipicolinate => N-Acetyl-L-2-amino-6-oxopimelate. 2,3,4,5-Tetrahydrodipicolinate + Acetyl-CoA + H2O <=> N-Acetyl-L-2-amino-6-oxopimelate + CoA (R04364, EC 2.3.1.89). Catalysed by tetrahydrodipicolinate N-acetyltransferase: dapD (DWB96_07390).
Step 6: N-Acetyl-L-2-amino-6-oxopimelate => N6-Acetyl-LL-2,6-diaminoheptanedioate. N6-Acetyl-LL-2,6-diaminoheptanedioate + 2-Oxoglutarate <=> N-Acetyl-L-2-amino-6-oxopimelate + L-Glutamate (R04467, EC 2.6.1.-). Catalysed by aminotransferase: DWB96_09450.
Step 7: N6-Acetyl-LL-2,6-diaminoheptanedioate <=> LL-2,6-Diaminoheptanedioate. Reaction R02733. No gene is listed for this step.
Step 8: LL-2,6-Diaminoheptanedioate <=> meso-2,6-Diaminoheptanedioate. Reaction R02735. No gene is listed for this step.
Step 9: meso-2,6-Diaminoheptanedioate => L-Lysine. meso-2,6-Diaminoheptanedioate <=> L-Lysine + CO2 (R00451, EC 4.1.1.20). Catalysed by diaminopimelate decarboxylase: lysA (DWB96_07375).

## Further reactions
  N-Succinyl-LL-2,6-diaminoheptanedioate => LL-2,6-Diaminoheptanedioate. N-Succinyl-LL-2,6-diaminoheptanedioate + H2O <=> Succinate + LL-2,6-Diaminoheptanedioate (R02734, EC 3.5.1.18). Catalysed by succinyl-diaminopimelate desuccinylase: DWB96_01580, DWB96_05635, DWB96_01265.
  UDP-N-acetylmuramoyl-L-alanyl-gamma-D-glutamyl-meso-2,6-diaminopimelate => UDP-N-acetylmuramoyl-L-alanyl-D-glutamyl-6-carboxy-L-lysyl-D-alanyl-D-alanine. ATP + UDP-N-acetylmuramoyl-L-alanyl-gamma-D-glutamyl-meso-2,6-diaminopimelate + D-Alanyl-D-alanine <=> ADP + Orthophosphate + UDP-N-acetylmuramoyl-L-alanyl-D-glutamyl-6-carboxy-L-lysyl-D-alanyl-D-alanine (R04617, EC 6.3.2.10). Catalysed by UDP-N-acetylmuramoyl-tripeptide--D-alanyl-D-alanine ligase: murF (DWB96_04260).
  L-Homoserine <=> L-Aspartate 4-semialdehyde. L-Homoserine + NAD+ <=> L-Aspartate 4-semialdehyde + NADH + H+ (R01773, EC 1.1.1.3). Catalysed by homoserine dehydrogenase: DWB96_07730.
  L-Homoserine <=> L-Aspartate 4-semialdehyde. L-Homoserine + NADP+ <=> L-Aspartate 4-semialdehyde + NADPH + H+ (R01775, EC 1.1.1.3). Catalysed by homoserine dehydrogenase: DWB96_07730.
